Amino acids and related molecules in Streptococcus marmotae HTS5
Subsystem of EMBL GEMs Streptococcus marmotae HTS5, a genome-scale metabolic model of Streptococcus marmotae HTS5. It holds 7 reactions and 5 genes.
The model file names no subsystems; reactions are grouped by the subsystem or pathway that their identifiers have in BiGG, VMH, KEGG or MetaCyc, so a group may be only a fragment of its pathway.

1. Tetrahydrodipicolinate acetyltransferase, EC 2.3.1.-, 2.3.1.89
   Acetyl-CoA + H2O + 2,3,4,5-Tetrahydrodipicolinate => CoA + N Acetyl L 2 amino 6 oxopimelate  (cytosol)
   Genes: WP_067087176.1

2. Acetyl L L diaminopimelate aminotransferase
   L-Glutamate + N Acetyl L 2 amino 6 oxopimelate => 2-Oxoglutarate + N6 Acetyl LL 2 6 diaminopimelate  (cytosol)
   Genes: WP_067087554.1

3. N6 acetyl LL 2 6 diaminoheptanedioate amidohydrolase
   H2O + N6 Acetyl LL 2 6 diaminopimelate <=> LL-2,6-Diaminoheptanedioate + Acetate  (cytosol)
   Genes: WP_067087172.1

4. O succinylhomoserine lyase  methanethiol, EC 4.2.99.9
   O-Succinyl-L-homoserine + Methanethiol => H+ + L-Methionine + Succinate  (cytosol)
   Genes: WP_067085926.1

5. L methionine R oxide  H2O2
   Hydrogen peroxide + L-Methionine => H2O + L methionine R oxide  (cytosol)
   Genes: WP_067087943.1

6. L methionine R oxide reductase  trdrd
   Reduced thioredoxin + L methionine R oxide => H2O + L-Methionine + Oxidized thioredoxin  (cytosol)
   Genes: WP_067087943.1

7. Tryptophanase  L cysteine, EC 4.4.1.1, 4.4.1.28, 4.4.1.8
   L-Cysteine + H2O => H+ + Hydrogen sulfide + Ammonium + Pyruvate  (cytosol)
   Genes: WP_067085926.1

Genes: WP_067087172.1, WP_067087176.1, WP_067087554.1, WP_067087943.1, WP_067085926.1